L-serine biosynthesis in Tepidibacillus decaturensis

Class: Amino-acid biosynthesis. Proteins placed by automatic annotation (unreviewed entries).

Sub-pathway: L-serine from 3-phospho-D-glycerate
Step 1 of 3: phosphoglycerate dehydrogenase (EC 1.1.1.95); 2-oxoglutarate reductase (EC 1.1.1.399). Genes: U473_00780 (A0A135L169)
  (2R)-3-phosphoglycerate + NAD(+) = 3-phosphooxypyruvate + NADH + H(+) [RHEA:12641]
  (R)-2-hydroxyglutarate + NAD(+) = 2-oxoglutarate + NADH + H(+) [RHEA:49612]
